# Lipid metabolism > glycerolipid biosynthesis > triacylglycerol > acyl-CoA:diacylglycerol acyltransferase activities > acyl-CoA:diacylglycerol acyltransferase (DGAT1)

Organism: Brassica rapa
Source: MapMan bin assignment (PLAZA 5.0)

Genes assigned to this bin (2):
- BraA07t27923Z
- BraA09t36880Z

Identifier: 5.2.3.1.1
Parent bin: Lipid metabolism > glycerolipid biosynthesis > triacylglycerol > acyl-CoA:diacylglycerol acyltransferase activities
